Organism: Populus trichocarpa
Source: PlantGSEA

Genes (1):
- Potri.001G407100

Set: KEGG_LIGHT-HARVESTING_COMPLEX_II_CHLOROPHYLL_A/B_BINDING_PROTEIN_3
light-harvesting complex II chlorophyll a/b binding protein 3
